# Propanoate metabolism - Geobacter benzoatilyticus
KEGG pathway gbz00640
Organism: Geobacter benzoatilyticus (Prokaryotes > Bacteria > Thermodesulfobacteriota > Geobacter)
Genes are placed on KEGG's reference pathway by orthology. The organism may not use every step.
Class: Metabolism > Carbohydrate metabolism

## Propanoyl-CoA metabolism, propanoyl-CoA => succinyl-CoA (module M00741, partly present)
1. Propanoyl-CoA => (S)-Methylmalonyl-CoA. Reaction R01859. No gene is listed for this step.
2. (S)-Methylmalonyl-CoA <=> (R)-Methylmalonyl-CoA. (R)-Methylmalonyl-CoA <=> (S)-Methylmalonyl-CoA (R02765, EC 5.1.99.1). Catalysed by methylmalonyl-CoA/ethylmalonyl-CoA epimerase: mce (JZM60_04275).
3. (R)-Methylmalonyl-CoA <=> Succinyl-CoA (R00833, EC 5.4.99.2). Catalysed by methylmalonyl-CoA mutase, N-terminal domain: JZM60_04265; methylmalonyl-CoA mutase, C-terminal domain: JZM60_13830.

## Further reactions
  2-Methylcitrate => (Z)-But-2-ene-1,2,3-tricarboxylate. 2-Methylcitrate <=> (Z)-But-2-ene-1,2,3-tricarboxylate + H2O (R04424, EC 4.2.1.79). Catalysed by 2-methylcitrate dehydratase: JZM60_03320.
  (Z)-But-2-ene-1,2,3-tricarboxylate <=> (2S,3R)-3-Hydroxybutane-1,2,3-tricarboxylate. (2S,3R)-3-Hydroxybutane-1,2,3-tricarboxylate <=> (Z)-But-2-ene-1,2,3-tricarboxylate + H2O (R04425, EC 4.2.1.99). Catalysed by aconitate hydratase 2 / 2-methylisocitrate dehydratase: acnB (JZM60_13480).
  (2S,3R)-3-Hydroxybutane-1,2,3-tricarboxylate <=> Succinate. (2S,3R)-3-Hydroxybutane-1,2,3-tricarboxylate <=> Pyruvate + Succinate (R00409, EC 4.1.3.30). Catalysed by methylisocitrate lyase: prpB (JZM60_03315).
  Propanoyl phosphate <=> Propanoyl-CoA. Propanoyl-CoA + Orthophosphate <=> Propanoyl phosphate + CoA (R00921, EC 2.3.1.8). Catalysed by phosphate acetyltransferase: pta (JZM60_00225).
  Enzyme N6-(dihydrolipoyl)lysine => Enzyme N6-(lipoyl)lysine. Enzyme N6-(dihydrolipoyl)lysine + NAD+ <=> Enzyme N6-(lipoyl)lysine + NADH + H+ (R07618, EC 1.8.1.4). Catalysed by dihydrolipoyl dehydrogenase: lpdA (JZM60_09655), lpdA (JZM60_10445).
  Propanoate <=> Propanoyl phosphate. ATP + Propanoate <=> ADP + Propanoyl phosphate (R01353, EC 2.7.2.1). Catalysed by acetate kinase: JZM60_00230, JZM60_04970.
  Propenoyl-CoA => Propanoyl-CoA. Propanoyl-CoA + NADP+ <=> Propenoyl-CoA + NADPH + H+ (R00919, EC 1.3.1.-). Catalysed by acrylyl-CoA reductase (NADPH): JZM60_02870.
  Acetyl-CoA => Malonyl-CoA. ATP + Acetyl-CoA + HCO3- <=> ADP + Orthophosphate + Malonyl-CoA (R00742, EC 6.4.1.2). Catalysed by acetyl-CoA carboxylase, biotin carboxylase subunit: accC (JZM60_10930); acetyl-CoA carboxylase carboxyl transferase subunit alpha: JZM60_11385; acetyl-CoA carboxylase carboxyl transferase subunit beta: JZM60_10340; acetyl-CoA carboxylase biotin carboxyl carrier protein: accB (JZM60_10925).
  Succinate <=> Succinyl-CoA. ATP + Succinate + CoA <=> ADP + Orthophosphate + Succinyl-CoA (R00405, EC 6.2.1.5). Catalysed by succinyl-CoA synthetase alpha subunit: sucD (JZM60_09280); succinyl-CoA synthetase beta subunit: sucC (JZM60_09275).
